MapMan bin: Lipid metabolism > sphingolipid metabolism > sphingolipid homeostasis
Species: Marchantia polymorpha
Database: MapMan bin assignment (MapMan store resource 538)
Identifier: 5.4.6
Parent bin: Lipid metabolism > sphingolipid metabolism
Child terms with annotated genes: Lipid metabolism > sphingolipid metabolism > sphingolipid homeostasis > ceramidase activities (2); Lipid metabolism > sphingolipid metabolism > sphingolipid homeostasis > glucosylceramidase (GCD) (1)

Lipid metabolism > sphingolipid metabolism > sphingolipid homeostasis > ceramidase activities (2):
- mapoly0026s0076
- mapoly0120s0007

Lipid metabolism > sphingolipid metabolism > sphingolipid homeostasis > glucosylceramidase (GCD) (1):
mapoly0044s0112
